Guanine degradation in Rhynchophorus ferrugineus

Class: Purine metabolism. Proteins placed by automatic annotation (unreviewed entries).

Sub-pathway: xanthine from guanine
Step 1 of 1: guanine deaminase (EC 3.5.4.3). Genes: GWI33_022099 (A0A834IT74)
  guanine + H2O + H(+) = xanthine + NH4(+) [RHEA:14665]
